MapMan bin: Protein translocation > mitochondrion > inner mitochondrion membrane TIM22 insertion system > component Tim10
Species: Beta vulgaris subsp. vulgaris
Database: MapMan bin assignment (MapMan store resource 534)
Identifier: 23.2.4.4
Parent bin: Protein translocation > mitochondrion > inner mitochondrion membrane TIM22 insertion system

Genes assigned to this bin (2):
- bv7_157010_ydpu
- bv7_172970_xufx
